A KEGG organism pathway
Organism: Naumovozyma castellii (Eukaryotes > Fungi > Ascomycetes > Saccharomycetes)
The steps and any description are KEGG's general ones. This genome's genes are matched to them by orthology.

Reaction sequence 1:
Step 1: Acetyl-CoA <=> Acetoacetyl-CoA. 2 Acetyl-CoA <=> CoA + Acetoacetyl-CoA (R00238, EC 2.3.1.9). Catalysed by acetyl-CoA C-acetyltransferase: NCAS0C02500 (NCAS_0C02500).
Step 2: Acetoacetyl-CoA + Acetyl-CoA => (S)-3-Hydroxy-3-methylglutaryl-CoA. (S)-3-Hydroxy-3-methylglutaryl-CoA + CoA <=> Acetyl-CoA + H2O + Acetoacetyl-CoA (R01978, EC 2.3.3.10). Catalysed by hydroxymethylglutaryl-CoA synthase: NCAS0C00150 (NCAS_0C00150).
Step 3: (S)-3-Hydroxy-3-methylglutaryl-CoA => (R)-Mevalonate. (R)-Mevalonate + CoA + 2 NADP+ <=> (S)-3-Hydroxy-3-methylglutaryl-CoA + 2 NADPH + 2 H+ (R02082, EC 1.1.1.34). Catalysed by hydroxymethylglutaryl-CoA reductase (NADPH): NCAS0A06180 (NCAS_0A06180).
Step 4: (R)-Mevalonate => (R)-5-Phosphomevalonate. ATP + (R)-Mevalonate <=> ADP + (R)-5-Phosphomevalonate (R02245, EC 2.7.1.36). Catalysed by mevalonate kinase: NCAS0C01100 (NCAS_0C01100).
Step 5: (R)-5-Phosphomevalonate => (R)-5-Diphosphomevalonate. ATP + (R)-5-Phosphomevalonate <=> ADP + (R)-5-Diphosphomevalonate (R03245, EC 2.7.4.2). Catalysed by phosphomevalonate kinase: NCAS0C01000 (NCAS_0C01000).
Step 6: (R)-5-Diphosphomevalonate => Isopentenyl diphosphate. ATP + (R)-5-Diphosphomevalonate <=> ADP + Orthophosphate + Isopentenyl diphosphate + CO2 (R01121, EC 4.1.1.33). Catalysed by diphosphomevalonate decarboxylase: NCAS0A05510 (NCAS_0A05510).
Step 7: Isopentenyl diphosphate <=> Dimethylallyl diphosphate (R01123, EC 5.3.3.2). Catalysed by isopentenyl-diphosphate Delta-isomerase: NCAS0C01740 (NCAS_0C01740).

Reaction sequence 2:
Step 1: Dimethylallyl diphosphate + Isopentenyl diphosphate => Geranyl diphosphate. Dimethylallyl diphosphate + Isopentenyl diphosphate <=> Diphosphate + Geranyl diphosphate (R01658, EC 2.5.1.1). Catalysed by farnesyl diphosphate synthase: NCAS0B08330 (NCAS_0B08330); geranylgeranyl diphosphate synthase, type III: NCAS0C02140 (NCAS_0C02140).
Step 2: Geranyl diphosphate + Isopentenyl diphosphate => trans,trans-Farnesyl diphosphate. Geranyl diphosphate + Isopentenyl diphosphate <=> Diphosphate + trans,trans-Farnesyl diphosphate (R02003, EC 2.5.1.10). Catalysed by farnesyl diphosphate synthase: NCAS0B08330; geranylgeranyl diphosphate synthase, type III: NCAS0C02140.
Step 3: trans,trans-Farnesyl diphosphate + Isopentenyl diphosphate => Geranylgeranyl diphosphate. trans,trans-Farnesyl diphosphate + Isopentenyl diphosphate <=> Diphosphate + Geranylgeranyl diphosphate (R02061, EC 2.5.1.29). Catalysed by geranylgeranyl diphosphate synthase, type III: NCAS0C02140.

Further reactions:
* trans,trans-Farnesyl diphosphate => ditrans,polycis-Polyprenyl diphosphate. trans,trans-Farnesyl diphosphate + n Isopentenyl diphosphate <=> ditrans,polycis-Polyprenyl diphosphate + n Diphosphate (R05556, EC 2.5.1.87). Catalysed by ditrans,polycis-polyprenyl diphosphate synthase: NCAS0E01380 (NCAS_0E01380), NCAS0F01440 (NCAS_0F01440); dehydrodolichyl diphosphate syntase complex subunit NUS1: NCAS0E03730 (NCAS_0E03730).
* trans,trans-Farnesyl diphosphate => all-trans-Hexaprenyl diphosphate. trans,trans-Farnesyl diphosphate + 3 Isopentenyl diphosphate <=> all-trans-Hexaprenyl diphosphate + 3 Diphosphate (R09245, EC 2.5.1.83). Catalysed by hexaprenyl diphosphate synthase: NCAS0I01970 (NCAS_0I01970).
* trans,trans-Farnesyl diphosphate => S-Farnesyl protein. trans,trans-Farnesyl diphosphate + Protein-cysteine <=> S-Farnesyl protein + Diphosphate (R09844, EC 2.5.1.58). Catalysed by protein farnesyltransferase subunit beta: NCAS0B05820 (NCAS_0B05820); protein farnesyltransferase/geranylgeranyltransferase type-1 subunit alpha: NCAS0H03470 (NCAS_0H03470).
* S-Farnesyl protein => Protein C-terminal S-farnesyl-L-cysteine. S-Farnesyl protein + H2O <=> Protein C-terminal S-farnesyl-L-cysteine + Peptide (R09845, EC 3.4.24.84). Catalysed by STE24 endopeptidase: NCAS0H00350 (NCAS_0H00350); intramembrane prenyl-peptidase: NCAS0C00460 (NCAS_0C00460).
* Protein C-terminal S-farnesyl-L-cysteine => Protein C-terminal S-farnesyl-L-cysteine methyl ester. S-Adenosyl-L-methionine + Protein C-terminal S-farnesyl-L-cysteine <=> S-Adenosyl-L-homocysteine + Protein C-terminal S-farnesyl-L-cysteine methyl ester (R04496, EC 2.1.1.100). Catalysed by protein-S-isoprenylcysteine O-methyltransferase: NCAS0A12100 (NCAS_0A12100).
* Geranylgeranyl diphosphate => all-trans-Hexaprenyl diphosphate. Geranylgeranyl diphosphate + 2 Isopentenyl diphosphate <=> all-trans-Hexaprenyl diphosphate + 2 Diphosphate (R09246, EC 2.5.1.82). Catalysed by hexaprenyl diphosphate synthase: NCAS0I01970.

This pathway is Terpenoid backbone biosynthesis - Naumovozyma castellii.
KEGG pathway ncs00900
Class: Metabolism > Metabolism of terpenoids and polyketides

Modules complete in this genome:
* C10-C20 isoprenoid biosynthesis, non-plant eukaryotes (M00367)
* C5 isoprenoid biosynthesis, mevalonate pathway (M00095)
